MapMan bin: Cellular respiration > oxidative phosphorylation > NADH dehydrogenase complex > module N (electron input)
Species: Miscanthus sinensis
Database: MapMan bin assignment (PLAZA 5.0)
Identifier: 2.4.1.1
Parent bin: Cellular respiration > oxidative phosphorylation > NADH dehydrogenase complex
Child terms with annotated genes: Cellular respiration > oxidative phosphorylation > NADH dehydrogenase complex > module N (electron input) > component NQO1 (1); Cellular respiration > oxidative phosphorylation > NADH dehydrogenase complex > module N (electron input) > component NQO2 (2); Cellular respiration > oxidative phosphorylation > NADH dehydrogenase complex > module N (electron input) > component NQO3 (2)

Cellular respiration > oxidative phosphorylation > NADH dehydrogenase complex > module N (electron input) > component NQO1 (1):
MisinT320100

Cellular respiration > oxidative phosphorylation > NADH dehydrogenase complex > module N (electron input) > component NQO2 (2):
Misin16G195900 Misin17G196000

Cellular respiration > oxidative phosphorylation > NADH dehydrogenase complex > module N (electron input) > component NQO3 (2):
- Misin01G105800
- Misin02G093500
